Lysine biosynthesis - Zygotorulaspora mrakii
KEGG pathway zmk00300
Organism: Zygotorulaspora mrakii (Eukaryotes > Fungi > Ascomycetes > Saccharomycetes)
The steps and any description are KEGG's general ones. This genome's genes are matched to them by orthology.
Only part of this genome's gene assignments is listed here.
Class: Metabolism > Amino acid metabolism

Lysine biosynthesis, AAA pathway, 2-oxoglutarate => 2-aminoadipate => lysine (module M00030, complete in this genome):
1) 2-Oxoglutarate + Acetyl-CoA => (R)-2-Hydroxybutane-1,2,4-tricarboxylate. Acetyl-CoA + H2O + 2-Oxoglutarate <=> (R)-2-Hydroxybutane-1,2,4-tricarboxylate + CoA (R00271, EC 2.3.3.14). Catalysed by homocitrate synthase: HG535_0A05750, HG535_0G01540.
2) (R)-2-Hydroxybutane-1,2,4-tricarboxylate <=> (Z)-But-1-ene-1,2,4-tricarboxylate. Reaction R03444.
3) (Z)-But-1-ene-1,2,4-tricarboxylate <=> Homoisocitrate. Homoisocitrate <=> (Z)-But-1-ene-1,2,4-tricarboxylate + H2O (R04371, EC 4.2.1.36). Catalysed by homoaconitate hydratase: HG535_0F05020.
4) Homoisocitrate <=> 2-Oxoadipate. Homoisocitrate + NAD+ <=> 2-Oxoadipate + CO2 + NADH + H+ (R01934, EC 1.1.1.87). Catalysed by homoisocitrate dehydrogenase: HG535_0D02020.
5) 2-Oxoadipate <=> L-2-Aminoadipate. L-2-Aminoadipate + 2-Oxoglutarate <=> 2-Oxoadipate + L-Glutamate (R01939, EC 2.6.1.39). Catalysed by aromatic amino acid aminotransferase I / 2-aminoadipate transaminase: HG535_0B02410, HG535_0F03900.
6) L-2-Aminoadipate => L-2-Aminoadipate adenylate. L-2-Aminoadipate + ATP <=> L-2-Aminoadipate adenylate + Diphosphate (R03098, EC 1.2.1.95). Catalysed by L-2-aminoadipate reductase: HG535_0A02150.
7) L-2-Aminoadipate adenylate => alpha-Aminoadipoyl-S-acyl enzyme. L-2-Aminoadipate adenylate + Holo-Lys2 <=> alpha-Aminoadipoyl-S-acyl enzyme + AMP (R04863, EC 1.2.1.95). Catalysed by L-2-aminoadipate reductase: HG535_0A02150.
8) alpha-Aminoadipoyl-S-acyl enzyme => L-2-Aminoadipate 6-semialdehyde. alpha-Aminoadipoyl-S-acyl enzyme + NADPH + H+ <=> L-2-Aminoadipate 6-semialdehyde + Holo-Lys2 + NADP+ (R04390, EC 1.2.1.95). Catalysed by L-2-aminoadipate reductase: HG535_0A02150.
9) L-2-Aminoadipate 6-semialdehyde <=> N6-(L-1,3-Dicarboxypropyl)-L-lysine. N6-(L-1,3-Dicarboxypropyl)-L-lysine + NADP+ + H2O <=> L-Glutamate + L-2-Aminoadipate 6-semialdehyde + NADPH + H+ (R02315, EC 1.5.1.10). Catalysed by saccharopine dehydrogenase (NADP+, L-glutamate forming): HG535_0F00210.
10) N6-(L-1,3-Dicarboxypropyl)-L-lysine <=> L-Lysine. N6-(L-1,3-Dicarboxypropyl)-L-lysine + NAD+ + H2O <=> L-Lysine + 2-Oxoglutarate + NADH + H+ (R00715, EC 1.5.1.7). Catalysed by saccharopine dehydrogenase (NAD+, L-lysine forming): HG535_0H00220.

Further reactions:
L-Aspartate => 4-Phospho-L-aspartate. ATP + L-Aspartate <=> ADP + 4-Phospho-L-aspartate (R00480, EC 2.7.2.4). Catalysed by aspartate kinase: HG535_0F03590.
4-Phospho-L-aspartate => L-Aspartate 4-semialdehyde. L-Aspartate 4-semialdehyde + Orthophosphate + NADP+ <=> 4-Phospho-L-aspartate + NADPH + H+ (R02291, EC 1.2.1.11). Catalysed by aspartate-semialdehyde dehydrogenase: HG535_0G03700.
L-Homoserine <=> L-Aspartate 4-semialdehyde. L-Homoserine + NAD+ <=> L-Aspartate 4-semialdehyde + NADH + H+ (R01773, EC 1.1.1.3). Catalysed by homoserine dehydrogenase: HG535_0H04150.
L-Homoserine <=> L-Aspartate 4-semialdehyde. L-Homoserine + NADP+ <=> L-Aspartate 4-semialdehyde + NADPH + H+ (R01775, EC 1.1.1.3). Catalysed by homoserine dehydrogenase: HG535_0H04150.

Modules complete in this genome:
Lysine biosynthesis, AAA pathway, 2-oxoglutarate => 2-aminoadipate => lysine (M00030)
Lysine biosynthesis, 2-oxoglutarate => 2-oxoadipate (M00433)
